LPS lipid A biosynthesis in Acinetobacter larvae

Class: Bacterial outer membrane biogenesis. Proteins placed by automatic annotation (unreviewed entries).

Member: glucosamine-1-phosphate N-acetyltransferase (EC 2.3.1.157); UDP-N-acetylglucosamine diphosphorylase (EC 2.7.7.23). Genes: glmU (BFG52_16365, A0A1B2M3I9)
  alpha-D-glucosamine 1-phosphate + acetyl-CoA = N-acetyl-alpha-D-glucosamine 1-phosphate + CoA + H(+) [RHEA:13725]
  N-acetyl-alpha-D-glucosamine 1-phosphate + UTP + H(+) = UDP-N-acetyl-alpha-D-glucosamine + diphosphate [RHEA:13509]
Member: UDP-3-O-(3-hydroxymyristoyl)glucosamine N-acyltransferase (EC 2.3.1.191). Genes: lpxD (BFG52_09990, A0A1B2M0F6)
  a UDP-3-O-[(3R)-3-hydroxyacyl]-alpha-D-glucosamine + a (3R)-hydroxyacyl-[ACP] = a UDP-2-N,3-O-bis[(3R)-3-hydroxyacyl]-alpha-D-glucosamine + holo-[ACP] + H(+) [RHEA:53836]
Member: lipid-A-disaccharide synthase (EC 2.4.1.182). Genes: lpxB (BFG52_08760, A0A1B2M423)
  a lipid X + a UDP-2-N,3-O-bis[(3R)-3-hydroxyacyl]-alpha-D-glucosamine = a lipid A disaccharide + UDP + H(+) [RHEA:67828]
